Lipoprotein biosynthesis (N-acyl transfer) in Nonomuraea pusilla

Class: Protein modification. Proteins placed by automatic annotation (unreviewed entries).

Member: apolipoprotein N-acyltransferase (EC 2.3.1.269). Genes: lnt (SAMN05660976_03343, A0A1H7T589)
  N-terminal S-1,2-diacyl-sn-glyceryl-L-cysteinyl-[lipoprotein] + a glycerophospholipid = N-acyl-S-1,2-diacyl-sn-glyceryl-L-cysteinyl-[lipoprotein] + a 2-acyl-sn-glycero-3-phospholipid + H(+) [RHEA:48228]
